A KEGG organism pathway
Organism: Mycolicibacterium hassiacum (Prokaryotes > Bacteria > Actinomycetota > Mycolicibacterium)
The steps and any description are KEGG's general ones. This genome's genes are matched to them by orthology.

[Genes]
- MHAS_03348: 5-formyltetrahydrofolate cyclo-ligase [K01934; EC 6.3.3.2]
- folA (MHAS_02395): Dihydrofolate reductase [K00287; EC 1.5.1.3]
- glyA (MHAS_03228): Serine hydroxymethyltransferase [K00600; EC 2.1.2.1]
- thyA (MHAS_02396): Thymidylate synthase ThyA [K00560; EC 2.1.1.45]
- metH (MHAS_01580): Methionine synthase [K00548; EC 2.1.1.13]

This pathway is Folate transport and metabolism - Mycolicibacterium hassiacum.
KEGG pathway mhas04981
Class: Organismal Systems > Digestive system
